Pathway: Arachidonic acid metabolism - Pestalotiopsis fici
KEGG pathway pfy00590
Organism: Pestalotiopsis fici (Eukaryotes > Fungi > Ascomycetes > Sordariomycetes)
Derived from the reference map by orthology, which does not show that the pathway is active here.
Class: Metabolism > Lipid metabolism

[Reactions]
* Phosphatidylcholine <=> Arachidonate. Phosphatidylcholine + H2O <=> 1-Acyl-sn-glycero-3-phosphocholine + Arachidonate (R01317, EC 3.1.1.4). Catalysed by TAG lipase / steryl ester hydrolase / phospholipase A2 / LPA acyltransferase: PFICI_15151; cytosolic phospholipase A2: PFICI_04969.
* Leukotriene A4 => Leukotriene B4. Leukotriene A4 + H2O <=> Leukotriene B4 (R03057, EC 3.3.2.6). Catalysed by leukotriene-A4 hydrolase: PFICI_06426.
* 14,15-EET => 14,15-DHET. 14,15-EET + H2O <=> 14,15-DHET (R07108, EC 3.3.2.10). Catalysed by soluble epoxide hydrolase / lipid-phosphate phosphatase: PFICI_03331, PFICI_05569, PFICI_08381, PFICI_14790.
* 11,12-EET => 11,12-DHET. 11,12-EET + H2O <=> 11,12-DHET (R07109, EC 3.3.2.10). Catalysed by soluble epoxide hydrolase / lipid-phosphate phosphatase: PFICI_03331, PFICI_05569, PFICI_08381, PFICI_14790.
* 8,9-EET => 8,9-DHET. 8,9-EET + H2O <=> 8,9-DHET (R07110, EC 3.3.2.10). Catalysed by soluble epoxide hydrolase / lipid-phosphate phosphatase: PFICI_03331, PFICI_05569, PFICI_08381, PFICI_14790.
* 5,6-EET => 5,6-DHET. 5,6-EET + H2O <=> 5,6-DHET (R07111, EC 3.3.2.10). Catalysed by soluble epoxide hydrolase / lipid-phosphate phosphatase: PFICI_03331, PFICI_05569, PFICI_08381, PFICI_14790.
